Complex: Predicted complex EIF4A1-EIF4A2-EIF4G1
Organism: Homo sapiens
Complex Portal accession: CPX-11014

Components:
- EIF4A1 (Eukaryotic initiation factor 4A-I, UniProt P60842)
- EIF4G1 (Eukaryotic translation initiation factor 4 gamma 1, UniProt Q04637)
- EIF4A2 (Eukaryotic initiation factor 4A-II, UniProt Q14240)

hu.MAP: huMAP3_00975.1
Evidence: machine learning method evidence used in automatic assertion (ECO:0008004)